One subsystem of EMBL GEMs Salinisphaera hydrothermalis C41B8, a genome-scale metabolic model of Salinisphaera hydrothermalis C41B8: 77 reactions and 60 genes.
The model file names no subsystems; reactions are grouped by the subsystem or pathway that their identifiers have in BiGG, VMH, KEGG or MetaCyc, so a group may be only a fragment of its pathway.

1. Adenylate kinase, EC 2.7.4.3
   AMP + ATP <-> 2 ADP  (cytosol)
   Genes: WP_037334874.1

2. Adentylate kinase (GTP), EC 2.7.4.4
   AMP + GTP <-> ADP + GDP  (cytosol)
   Genes: WP_037334874.1

3. Adenylate cyclase, EC 4.6.1.1
   ATP -> CAMP + Diphosphate  (cytosol)
   Genes: WP_037337031.1

4. 3',5'-cyclic-nucleotide phosphodiesterase, EC 3.1.4.53
   CAMP + H2O -> AMP + H+  (cytosol)
   Genes: WP_051883423.1

5. ADPribose diphosphatase, EC 3.6.1.13
   ADPribose + H2O -> AMP + 2 H+ + Alpha-D-Ribose 5-phosphate  (cytosol)
   Genes: WP_037339945.1 or WP_051883344.1 or WP_084188733.1

6. AMP nucleosidase, EC 3.2.2.4
   AMP + H2O -> Adenine + Alpha-D-Ribose 5-phosphate  (cytosol)
   Genes: WP_037334018.1

7. Adenine phosphoribosyltransferase, EC 2.4.2.8
   Adenine + 5-Phospho-alpha-D-ribose 1-diphosphate -> AMP + Diphosphate  (cytosol)
   Genes: WP_037332887.1

8. Purine-nucleoside phosphorylase (Adenosine), EC 2.4.2.1
   Adenosine + Phosphate <-> Adenine + Alpha-D-Ribose 1-phosphate  (cytosol)
   Genes: WP_051883446.1

9. Purine-nucleoside phosphorylase (Xanthosine), EC 2.4.2.1
   Phosphate + Xanthosine <-> Alpha-D-Ribose 1-phosphate + Xanthine  (cytosol)

10. Xanthine dehydrogenase, EC 1.17.1.4
   H2O + Nicotinamide adenine dinucleotide + Xanthine -> H+ + Nicotinamide adenine dinucleotide - reduced + Urate  (cytosol)
   Genes: WP_037333589.1 or WP_037333910.1

11. Ap4A synthetase, EC 2.7.7
   2 ATP + H+ -> P1,P4-Bis(5'-adenosyl) tetraphosphate + Diphosphate  (cytosol)
   Genes: WP_037336791.1

12. Ap4A hydrolase, EC 3.6.1.41
   P1,P4-Bis(5'-adenosyl) tetraphosphate + H2O -> 2 ADP + 2 H+  (cytosol)
   Genes: WP_037341306.1

13. ATP amine hydrolysis (spontaneous), EC 3.5.4.18
   ATP + H+ + H2O -> ITP + Ammonium  (cytosol)
   Genes: none (spontaneous)

14. Adentylate kinase (ITP)
   AMP + ITP <-> ADP + IDP  (cytosol)
   Genes: WP_037334874.1

15. Nucleoside triphosphate pyrophosphorylase (itp), EC 3.6.1.8
   H2O + ITP -> H+ + IMP + Diphosphate  (cytosol)
   Genes: WP_037332780.1

16. 5'-nucleotidase (IMP), EC 3.1.3.5
   H2O + IMP -> Inosine + Phosphate  (cytosol)
   Genes: WP_037338437.1

17. Inosine hydrolase, EC 3.2.2.8
   H2O + Inosine -> Hypoxanthine + D-Ribose  (cytosol)
   Genes: WP_037338063.1

18. Hypoxanthine dehydrogenase, EC 1.17.1.4
   H2O + Hypoxanthine + Nicotinamide adenine dinucleotide -> H+ + Nicotinamide adenine dinucleotide - reduced + Xanthine  (cytosol)
   Genes: WP_037333589.1 or WP_037333910.1

19. Hypoxanthine phosphoribosyltransferase (Hypoxanthine), EC 2.4.2.8
   Hypoxanthine + 5-Phospho-alpha-D-ribose 1-diphosphate -> IMP + Diphosphate  (cytosol)
   Genes: WP_037338777.1

20. Purine-nucleoside phosphorylase (Deoxyinosine), EC 2.4.2.4
   Deoxyinosine + Phosphate <-> 2-Deoxy-D-ribose 1-phosphate + Hypoxanthine  (cytosol)

21. Cytosine deaminase, EC 3.5.4.1
   Cytosine + H+ + H2O -> Ammonium + Uracil  (cytosol)
   Genes: WP_037338918.1 or WP_037340563.1

22. Uracil phosphoribosyltransferase, EC 2.4.2.9
   5-Phospho-alpha-D-ribose 1-diphosphate + Uracil -> Diphosphate + UMP  (cytosol)
   Genes: WP_037336934.1 or WP_037340526.1

23. 5'-nucleotidase (UMP), EC 3.1.3.5
   H2O + UMP -> Phosphate + Uridine  (cytosol)
   Genes: WP_037338437.1 or WP_051882957.1

24. Uridine kinase  ATPUridine, EC 2.7.1.48
   ATP + Uridine -> ADP + H+ + UMP  (cytosol)
   Genes: WP_051883392.1

25. UMP kinase, EC 2.7.4.4
   ATP + UMP <-> ADP + UDP  (cytosol)
   Genes: WP_037338543.1 or WP_037340431.1

26. Uridine kinase (GTP:Uridine), EC 2.7.1.48
   GTP + Uridine -> GDP + H+ + UMP  (cytosol)
   Genes: WP_051883392.1

27. Cytidylate kinase (CMP), EC 2.7.4.25
   ATP + CMP <-> ADP + CDP  (cytosol)
   Genes: WP_037340431.1

28. Nucleoside-diphosphate kinase (ATP:CDP), EC 2.7.4.6
   ATP + CDP <-> ADP + CTP  (cytosol)
   Genes: WP_037341426.1

29. Nucleoside triphosphate pyrophosphorylase (ctp), EC 3.6.1.8
   CTP + H2O -> CMP + H+ + Diphosphate  (cytosol)
   Genes: WP_084188733.1

30. Ribonucleoside-triphosphate reductase (CTP) (flavodoxin)
   CTP + Flavodoxin (reduced) - obsolete -> DCTP + H2O + Flavodoxin (oxidized) - obsolete  (cytosol)

31. DCTP deaminase, EC 3.5.4.13
   DCTP + H+ + H2O -> DUTP + Ammonium  (cytosol)
   Genes: WP_037332576.1

32. DUTP diphosphatase, EC 3.6.1.23
   DUTP + H2O -> DUMP + H+ + Diphosphate  (cytosol)
   Genes: WP_037338259.1

33. 5'-nucleotidase (dUMP), EC 3.1.3.89
   DUMP + H2O -> Deoxyuridine + Phosphate  (cytosol)
   Genes: WP_037338437.1 or WP_051882957.1

34. Deoxyuridine kinase (ATP:Deoxyuridine), EC 2.7.1.21
   ATP + Deoxyuridine -> ADP + DUMP + H+  (cytosol)
   Genes: WP_051883489.1

35. Thymidylate synthase, EC 2.1.1.45
   DUMP + 5,10-Methylenetetrahydrofolate -> 7,8-Dihydrofolate + DTMP  (cytosol)
   Genes: WP_037332597.1 or WP_037336974.1

36. DTMP kinase, EC 2.7.4.9
   ATP + DTMP <-> ADP + DTDP  (cytosol)
   Genes: WP_037333514.1

37. Nucleoside-diphosphate kinase (ATP:dTDP), EC 2.7.4.6
   ATP + DTDP <-> ADP + DTTP  (cytosol)
   Genes: WP_037341426.1

38. 5'-nucleotidase (dTMP), EC 3.1.3.89
   DTMP + H2O -> Phosphate + Thymidine  (cytosol)
   Genes: WP_037338437.1 or WP_051882957.1

39. Thymidine kinase (ATP:thymidine), EC 2.7.1.21
   ATP + Thymidine -> ADP + DTMP + H+  (cytosol)
   Genes: WP_051883489.1

40. Uridylate kinase (dUMP), EC 2.7.4.9
   ATP + DUMP <-> ADP + DUDP  (cytosol)
   Genes: WP_037338543.1

41. Nucleoside-diphosphate kinase (ATP:dUDP), EC 2.7.4.6
   ATP + DUDP <-> ADP + DUTP  (cytosol)
   Genes: WP_037341426.1

42. Nucleoside-diphosphate kinase (ATP:dCDP), EC 2.7.4.6
   ATP + DCDP <-> ADP + DCTP  (cytosol)
   Genes: WP_037341426.1

43. Nucleoside triphosphate pyrophosphorylase (dctp), EC 3.6.1.65
   DCTP + H2O -> DCMP + H+ + Diphosphate  (cytosol)
   Genes: WP_084188733.1

44. Cytidylate kinase (dCMP), EC 2.7.4.25
   ATP + DCMP <-> ADP + DCDP  (cytosol)
   Genes: WP_037340431.1

45. 5'-nucleotidase (dCMP), EC 3.1.3.89
   DCMP + H2O -> Deoxycytidine + Phosphate  (cytosol)
   Genes: WP_037338437.1

46. Ribonucleoside-diphosphate reductase (CDP), EC 1.17.4.1
   CDP + Reduced thioredoxin -> DCDP + H2O + Oxidized thioredoxin  (cytosol)
   Genes: WP_037332793.1 or (WP_037335703.1 and WP_051883193.1)

47. Deoxyadenylate kinase, EC 2.7.4.3
   ATP + DAMP <-> ADP + DADP  (cytosol)
   Genes: WP_037332939.1 or WP_037334874.1

48. Nucleoside-diphosphate kinase (ATP:dADP), EC 2.7.4.6
   ATP + DADP <-> ADP + DATP  (cytosol)
   Genes: WP_037341426.1

49. DATP amine hydrolysis (spontaneous)
   DATP + H+ + H2O -> DITP + Ammonium  (cytosol)
   Genes: none (spontaneous)

50. Nucleoside triphosphate pyrophosphorylase (ditp), EC 3.6.1.66
   DITP + H2O -> DIMP + H+ + Diphosphate  (cytosol)
   Genes: WP_037332780.1

51. 5'-nucleotidase (dIMP)
   DIMP + H2O -> Deoxyinosine + Phosphate  (cytosol)
   Genes: WP_037338437.1

52. Diguanylate cyclase
   2 GTP -> 2 Diphosphate + Cyclic diguanosine monophosphate  (cytosol)
   Genes: WP_037333951.1 or WP_037334296.1 or WP_037334766.1 or WP_037334862.1 or WP_037334912.1 or WP_037338949.1 or WP_051882742.1 or WP_051882975.1 or WP_051883115.1 or WP_051883174.1 or WP_051883316.1 or WP_051883701.1 or WP_051883792.1 or WP_084188382.1 or WP_084188708.1 or WP_084188979.1 or WP_084188986.1 or WP_084189204.1

53. GTP amine hydrolysis (spontaneous)
   GTP + H+ + H2O -> Ammonium + XTP  (cytosol)
   Genes: none (spontaneous)

54. Nucleoside triphosphate pyrophosphorylase (xtp), EC 3.6.1.66
   H2O + XTP -> H+ + Diphosphate + Xanthosine 5'-phosphate  (cytosol)
   Genes: WP_037332780.1

55. 5'-nucleotidase (XMP), EC 3.1.3.5
   H2O + Xanthosine 5'-phosphate -> Phosphate + Xanthosine  (cytosol)
   Genes: WP_037338437.1

56. Guanine phosphoribosyltransferase, EC 2.4.2.8
   Guanine + 5-Phospho-alpha-D-ribose 1-diphosphate -> GMP + Diphosphate  (cytosol)
   Genes: WP_037332887.1 or WP_037338777.1

57. Guanylate kinase (GMP:ATP), EC 2.7.4.8
   ATP + GMP <-> ADP + GDP  (cytosol)
   Genes: WP_037332777.1 or WP_037335538.1

58. 5'-nucleotidase (GMP), EC 3.1.3.5
   GMP + H2O -> Guanosine + Phosphate  (cytosol)
   Genes: WP_037338437.1

59. Guanosine kinase, EC 2.7.1.73
   ATP + Guanosine -> ADP + GMP + H+  (cytosol)

60. Linear diguanylate phosphodiesterase
   H2O + 5-Phosphoguanylyl(3->5)guanosine -> 2 GMP + H+  (cytosol)

61. Nucleoside-diphosphate kinase (ATP:GDP), EC 2.7.4.6
   ATP + GDP <-> ADP + GTP  (cytosol)
   Genes: WP_037341426.1

62. Nucleoside-diphosphate kinase (ATP:UDP), EC 2.7.4.6
   ATP + UDP <-> ADP + UTP  (cytosol)
   Genes: WP_037341426.1

63. Nicotinate-nucleotide adenylyltransferase, EC 2.7.7.18
   ATP + H+ + Nicotinate D-ribonucleotide <-> Deamino-NAD+ + Diphosphate  (cytosol)
   Genes: WP_051883594.1

64. 5'-nucleotidase (CMP), EC 3.1.3.91
   CMP + H2O -> Cytidine + Phosphate  (cytosol)
   Genes: WP_037336710.1 or WP_037338437.1

65. ATP:cytidine 5'-phosphotransferase, EC 2.7.1.48
   ATP + Cytidine -> ADP + CMP + H+  (cytosol)
   Genes: WP_051883392.1

66. Cytidine kinase (GTP), EC 2.7.1.48
   Cytidine + GTP -> CMP + GDP + H+  (cytosol)
   Genes: WP_051883392.1

67. 5'-nucleotidase (dAMP), EC 3.1.3.89
   DAMP + H2O -> Deoxyadenosine + Phosphate  (cytosol)
   Genes: WP_037338437.1

68. 5'-nucleotidase (AMP), EC 3.1.3.5
   AMP + H2O -> Adenosine + Phosphate  (cytosol)
   Genes: WP_037336710.1 or WP_037338437.1

69. Adenosine kinase, EC 2.7.1.74
   Adenosine + ATP -> ADP + AMP + H+  (cytosol)
   Genes: WP_037334874.1 or WP_037336972.1

70. Nucleoside triphosphate pyrophosphorylase (gtp), EC 3.6.1.8
   GTP + H2O -> GMP + H+ + Diphosphate  (cytosol)
   Genes: WP_084188494.1

71. Ribonucleoside-diphosphate reductase (ADP), EC 1.17.4.1
   ADP + Reduced thioredoxin -> DADP + H2O + Oxidized thioredoxin  (cytosol)
   Genes: WP_037332793.1 or (WP_037335703.1 and WP_051883193.1)

72. Ribonucleoside-diphosphate reductase (GDP), EC 1.17.4.1
   GDP + Reduced thioredoxin -> DGDP + H2O + Oxidized thioredoxin  (cytosol)
   Genes: WP_037332793.1 or (WP_037335703.1 and WP_051883193.1)

73. Deoxyguanylate kinase (dGMP:ATP), EC 2.7.4.8
   ATP + DGMP <-> ADP + DGDP  (cytosol)
   Genes: WP_037332777.1 or WP_037335538.1

74. Nucleoside-diphosphate kinase (ATP:dGDP), EC 2.7.4.6
   ATP + DGDP <-> ADP + DGTP  (cytosol)
   Genes: WP_037341426.1

75. Nucleoside triphosphate pyrophosphorylase (dgtp), EC 3.6.1.19
   DGTP + H2O -> DGMP + H+ + Diphosphate  (cytosol)
   Genes: WP_084188494.1

76. 5'-nucleotidase (dGMP), EC 3.1.3.89
   DGMP + H2O -> Deoxyguanosine + Phosphate  (cytosol)
   Genes: WP_037338437.1

77. Ribonucleoside-diphosphate reductase (UDP), EC 1.17.4.1
   Reduced thioredoxin + UDP -> DUDP + H2O + Oxidized thioredoxin  (cytosol)
   Genes: WP_037332793.1 or (WP_037335703.1 and WP_051883193.1)

Genes: WP_037334874.1, WP_037337031.1, WP_037336972.1, WP_037339945.1, WP_051883344.1, WP_084188733.1, WP_037332887.1, WP_037334018.1, WP_037341306.1, WP_037336791.1, WP_037338918.1, WP_037340563.1, WP_051883392.1, WP_037340431.1, WP_037332939.1, WP_037332576.1, WP_037332777.1, WP_037335538.1, WP_037333951.1, WP_037334296.1, WP_037334766.1, WP_037334862.1, WP_037334912.1, WP_037338949.1, WP_051882742.1, WP_051882975.1, WP_051883115.1, WP_051883174.1, WP_051883316.1, WP_051883701.1, WP_051883792.1, WP_084188382.1, WP_084188708.1, WP_084188979.1, WP_084188986.1, WP_084189204.1, WP_037333514.1, WP_051883489.1, WP_037338259.1, WP_037338777.1, WP_037333589.1, WP_037333910.1, WP_037338063.1, WP_037341426.1, WP_051883594.1, WP_037338437.1, WP_051882957.1, WP_037336710.1, WP_084188494.1, WP_037332780.1, WP_051883423.1, WP_051883446.1, WP_037332793.1, WP_037335703.1, WP_051883193.1, WP_037332597.1, WP_037336974.1, WP_037338543.1, WP_037336934.1, WP_037340526.1

Subsystem: Nucleotide Salvage Pathway